Gut microbiome atlas model msp_1716: Drug metabolism - other enzymes
Organism: unclassified Roseburia (metagenomic species pangenome msp_1716)
7 reactions.
The model file names no subsystems; reactions are grouped by the subsystem or pathway that their identifiers have in BiGG, VMH, KEGG or MetaCyc, so a group may be only a fragment of its pathway.

- Ribose 1-phosphate + 5-FU <-> Phosphate + H+ + 5-Fluorouridine in the cytosol. 5-fluorouridine:phosphate alpha-D-ribosyltransferase (EC 2.4.2.3), no gene assigned.
- ATP + 5-Fluorouridine <-> ADP + 5-Fluorouridine monophosphate in the cytosol. ATP:5-fluorouridine 5'-phosphotransferase (EC 2.7.1.48), no gene assigned.
- PRPP + 5-FU -> PPi + 5-Fluorouridine monophosphate in the cytosol. 5-fluorouridine monophosphate:diphosphate (EC 2.4.2.10), no gene assigned.
- PRPP + Mercaptopurine <-> PPi + 6-Thioinosine 5'-monophosphate in the cytosol. 6-thioinosine 5'-monophosphate:diphosphate (EC 2.4.2.8), no gene assigned.
- H2O + NAD + 6-Thioinosine 5'-monophosphate <-> NADH + H+ + 6-Thioxanthine 5'-monophosphate in the cytosol. 6-thioinosine 5'-monophosphate:NAD+ oxidoreductase (EC 1.1.1.205), no gene assigned.
- PRPP + 6-Methylmercaptopurine -> PPi + 6-Methylthioinosine-5'-monophosphate in the cytosol. 6-methylthiopurine 5'-monophosphate ribonucleotide:diphosphate (EC 2.4.2.8), no gene assigned.
- PRPP + Thioguanine <-> PPi + 6-Thioguanosine monophosphate in the cytosol. 6-thioguanosine monophosphate:diphosphate (EC 2.4.2.8), no gene assigned.